AGORA2 Alistipes putredinis DSM 17216: Reactions with no subsystem
Organism: Alistipes putredinis DSM 17216
7 reactions.

1. ATP synthase (four protons for one ATP), periplasmatic (ATPS4pp)
   ADP [cytosol] + 4 H+ [periplasm] + phosphate [cytosol] → ATP [cytosol] + H2O [cytosol] + 3 H+ [cytosol]

2. cytochrome oxidase bd (menaquinol-8: 2 protons), periplasmatic (CYTBD2pp)
   2 H+ [cytosol] + Menaquinol 8 [cytosol] + 0.5 O2 [cytosol] → H2O [cytosol] + 2 H+ [periplasm] + Menaquinone 8 [cytosol]

3. biomass374
   0.0030965 10-Formyltetrahydrofolate + 0.0030965 2-Demethylmenaquinone 8 + 0.0030965 5-Methyltetrahydrofolate + 0.0030965 acyl carrier protein + 0.025011 Peptidoglycan polymer (n subunits) + 0.0030965 Adenosylcobalamin + 0.42793 L-alanine + 0.0030965 S-Adenosyl-L-methionine + 0.2467 L-arginine + 0.20083 L-asparagine + 0.20083 L-aspartate + 40.1102 ATP + 0.0030965 calcium(2+) + 0.0030965 Chloride + 0.010648 cardiolipin (tetraoctadecanoyl, n-C18:0) + 0.010648 cardiolipin (14-methyl-hexadecanoyl, anteiso-C17) + 0.010648 cardiolipin (15-methyl-hexadecanoyl, iso-C17) + 0.0030965 CoA + 0.0030965 Co2+ + 0.025011 core oligosaccharide lipid A + 0.084104 CTP + 0.0030965 Cu2+ + 0.076146 L-cysteine + 0.014978 dATP + 0.017062 dCTP + 0.017062 dGTP + DNA replication + 0.02504 dTDP-L-rhamnose + 0.014978 dTTP + 0.0030965 FAD + 0.0030965 Fe2+ + 0.0030965 Fe3+ + 0.21909 L-glutamine + 0.21909 L-glutamate + 0.50987 Glycine + 0.0030965 Reduced glutathione + 0.13541 GTP + 35.5403 H2O + 0.079264 L-histidine + 0.2418 L-isoleucine + 0.0030965 potassium + 0.02504 KDO(2)-lipid IV(A) with laurate + 0.37539 L-leucine + 0.28544 L-lysine + 0.1278 L-methionine + 0.0030965 magnesium + 0.0030965 Mn2+ + 0.0030965 Menaquinone 8 + 0.0030965 NAD+ + 0.0030965 NADP+ + 0.010648 phosphatidylethanolamine (dioctadecanoyl, n-C18:0) + 0.010648 Phosphatidylethanolamine (14-methyl-hexadecanoyl, anteiso-C17) + 0.010648 Phosphatidylethanolamine (15-methyl-hexadecanoyl, iso-C17) + 0.010648 Phosphatidylglycerol (dioctadecanoyl, n-C18:0) + 0.010648 Phosphatidylglycerol (14-methyl-hexadecanoyl, anteiso-C17) + 0.010648 Phosphatidylglycerol (15-methyl-hexadecanoyl, iso-C17) + 0.15452 L-phenylalanine + 0.0030965 Protoheme + 0.18435 L-proline + Protein biosynthesis + 0.0030965 Putrescine + 0.0030965 Pyridoxal 5-phosphate + 0.0030965 Ubiquinone-8 + 0.0030965 Riboflavin + RNA transcription + 0.17946 L-serine + 0.0030965 Siroheme + 0.0030965 sulfate + 0.0030965 Spermidine + 0.0030965 5,6,7,8-Tetrahydrofolate + 0.0030965 Thiamine diphosphate + 0.21107 L-threonine + 0.047202 L-tryptophan + 0.12068 L-tyrosine + 0.025011 Undecaprenyl diphosphate + 0.090832 UTP + 0.35223 L-valine + 0.0030965 Zinc → 0.025011 Peptidoglycan polymer (n-1 subunits) + 40 ADP + 0.0030965 apoprotein + Produced biomass + 0.0030965 Cobinamide + 0.0030965 5,6-Dimethylbenzimidazole + 40 H+ + 39.9969 phosphate + 0.4846 Diphosphate  (cytosol)

4. cytochrome oxidase bd (ubiquinol-8: 2 protons), periplasmatic (CYTBDpp)
   2 H+ [cytosol] + 0.5 O2 [cytosol] + Ubiquinol-8 [cytosol] → H2O [cytosol] + 2 H+ [periplasm] + Ubiquinone-8 [cytosol]

5. hydrogen:ferredoxin oxidoreductase (HYD4), EC 1.12.7.2
   Reduced ferredoxin → Oxidized ferredoxin + Hydrogen  (cytosol)

6. hydrogenase (ubiquinone-8: 2 protons), periplasmatic (HYD1pp)
   Hydrogen [cytosol] + 2 H+ [cytosol] + Ubiquinone-8 [cytosol] → 2 H+ [periplasm] + Ubiquinol-8 [cytosol]

7. NADH dehydrogenase (ubiquinone-8 & 3.5 protons), periplasmatic (NADH6pp)
   4.5 H+ [cytosol] + NADH [cytosol] + Ubiquinone-8 [cytosol] → 3.5 H+ [periplasm] + NAD+ [cytosol] + Ubiquinol-8 [cytosol]